LPS lipid A biosynthesis in Sulfuriferula multivorans

Class: Bacterial outer membrane biogenesis. Proteins placed by automatic annotation (unreviewed entries).

Member: UDP-N-acetylglucosamine diphosphorylase (EC 2.7.7.23); glucosamine-1-phosphate N-acetyltransferase (EC 2.3.1.157). Genes: glmU (SFMTTN_1502, A0A401JDF3)
  N-acetyl-alpha-D-glucosamine 1-phosphate + UTP + H(+) = UDP-N-acetyl-alpha-D-glucosamine + diphosphate [RHEA:13509]
  alpha-D-glucosamine 1-phosphate + acetyl-CoA = N-acetyl-alpha-D-glucosamine 1-phosphate + CoA + H(+) [RHEA:13725]
Member: UDP-3-O-(3-hydroxymyristoyl)glucosamine N-acyltransferase (EC 2.3.1.191). Genes: lpxD (SFMTTN_2396, A0A401JG14)
  a UDP-3-O-[(3R)-3-hydroxyacyl]-alpha-D-glucosamine + a (3R)-hydroxyacyl-[ACP] = a UDP-2-N,3-O-bis[(3R)-3-hydroxyacyl]-alpha-D-glucosamine + holo-[ACP] + H(+) [RHEA:53836]
Member: lipid-A-disaccharide synthase (EC 2.4.1.182). Genes: lpxB (SFMTTN_2393, A0A401JG45)
  a lipid X + a UDP-2-N,3-O-bis[(3R)-3-hydroxyacyl]-alpha-D-glucosamine = a lipid A disaccharide + UDP + H(+) [RHEA:67828]
